# Other glycan degradation - Paramacrobiotus metropolitanus
KEGG pathway pmeo00511
Organism: Paramacrobiotus metropolitanus (Eukaryotes > Animals > other Ecdysozoa > Tardigrades)
Projected from a reference pathway through KEGG orthologs, so not all of it need apply to this organism.
Only part of this genome's gene assignments is listed here.
Class: Metabolism > Glycan biosynthesis and metabolism

Genes
* 129598713: alpha-mannosidase [K01191; EC 3.2.1.24]
* 129583245: beta-mannosidase [K01192; EC 3.2.1.25]
* 129593788: glucosylceramidase [K01201; EC 3.2.1.45]
* 129581250: mannosyl-glycoprotein endo-beta-N-acetylglucosaminidase [K01227; EC 3.2.1.96]
* 129585030: N4-(beta-N-acetylglucosaminyl)-L-asparaginase [K01444; EC 3.5.1.26]
* 129585674: beta-galactosidase-like [K12309; EC 3.2.1.23]
* 129600163: beta-galactosidase-like [K12309; EC 3.2.1.23]
* 129584579: LOW QUALITY PROTEIN: beta-hexosaminidase subunit alpha-like [K12373; EC 3.2.1.52]
* 129586680: hexosaminidase [K14459; EC 3.2.1.52]
